Organism: Triticum turgidum
Source: MapMan bin assignment (PLAZA 5.0)

Genes assigned to this bin (2):
- TRITD1Av1G217470
- TRITD1Bv1G203940

MapMan bin: Nucleotide metabolism > deoxynucleotides > salvage pathway > thymidine kinase (TK1)
Identifier: 6.3.2.1
Parent bin: Nucleotide metabolism > deoxynucleotides > salvage pathway
